MapMan bin: Photosynthesis > calvin cycle > sedoheptulose-1,7-bisphosphatase
Species: Marchantia polymorpha
Database: MapMan bin assignment (MapMan store resource 538)
Identifier: 1.2.8
Parent bin: Photosynthesis > calvin cycle

Genes assigned to this bin (1):
- mapoly0024s0048
